Pathway: Steroid biosynthesis - Fragilariopsis cylindrus
KEGG pathway fcy00100
Organism: Fragilariopsis cylindrus (Eukaryotes > Protists > Stramenopiles > Diatoms)
Projected from a reference pathway through KEGG orthologs, so not all of it need apply to this organism.
Class: Metabolism > Lipid metabolism

## Reactions
(S)-2,3-Epoxysqualene <=> Cycloartenol (R03200, EC 5.4.99.8). Catalysed by cycloartenol synthase: FRACYDRAFT_209964.
Cycloeucalenol <=> Obtusifoliol (R03775, EC 5.5.1.9). Catalysed by cycloeucalenol cycloisomerase: FRACYDRAFT_189108.
Obtusifoliol => 4alpha-Methyl-5alpha-ergosta-8,14,24(28)-trien-3beta-ol. Obtusifoliol + 3 [Reduced NADPH---hemoprotein reductase] + 3 Oxygen <=> 4alpha-Methyl-5alpha-ergosta-8,14,24(28)-trien-3beta-ol + Formate + 3 [Oxidized NADPH---hemoprotein reductase] + 4 H2O (R05731, EC 1.14.14.154). Catalysed by sterol 14alpha-demethylase: FRACYDRAFT_238997.
Delta7-Avenasterol => 5-Dehydroavenasterol. Delta7-Avenasterol + 2 Ferrocytochrome b5 + Oxygen + 2 H+ <=> 5-Dehydroavenasterol + 2 Ferricytochrome b5 + 2 H2O (R07486, EC 1.14.19.20). Catalysed by Delta7-sterol 5-desaturase: FRACYDRAFT_141664.
5-Dehydroavenasterol <=> Isofucosterol (R07487, EC 1.3.1.21). Catalysed by 7-dehydrocholesterol reductase: FRACYDRAFT_223447.
Isofucosterol => beta-Sitosterol. Isofucosterol + NADPH + H+ <=> beta-Sitosterol + NADP+ (R07488, EC 1.3.1.-). Catalysed by Delta24-sterol reductase: FRACYDRAFT_178258.
Episterol => 5-Dehydroepisterol. Episterol + 2 Ferrocytochrome b5 + Oxygen + 2 H+ <=> 5-Dehydroepisterol + 2 Ferricytochrome b5 + 2 H2O (R07491, EC 1.14.19.20). Catalysed by Delta7-sterol 5-desaturase: FRACYDRAFT_141664.
5-Dehydroepisterol <=> 24-Methylenecholesterol (R07492, EC 1.3.1.21). Catalysed by 7-dehydrocholesterol reductase: FRACYDRAFT_223447.
24-Methylenecholesterol => Campesterol. 24-Methylenecholesterol + NADPH + H+ <=> Campesterol + NADP+ (R07493, EC 1.3.1.-). Catalysed by Delta24-sterol reductase: FRACYDRAFT_178258.
trans,trans-Farnesyl diphosphate => Presqualene diphosphate. 2 trans,trans-Farnesyl diphosphate <=> Diphosphate + Presqualene diphosphate (R00702, EC 2.5.1.21). Catalysed by farnesyl-diphosphate farnesyltransferase: PSY4 (FRACYDRAFT_209449).
Presqualene diphosphate => Squalene. Presqualene diphosphate + NADPH + H+ <=> Diphosphate + Squalene + NADP+ (R02872, EC 2.5.1.21). Catalysed by farnesyl-diphosphate farnesyltransferase: PSY4.
Lanosterol => 4,4-Dimethyl-5alpha-cholesta-8,14,24-trien-3beta-ol. Lanosterol + 3 [Reduced NADPH---hemoprotein reductase] + 3 Oxygen <=> 4,4-Dimethyl-5alpha-cholesta-8,14,24-trien-3beta-ol + Formate + 3 [Oxidized NADPH---hemoprotein reductase] + 4 H2O (R05640, EC 1.14.14.154). Catalysed by sterol 14alpha-demethylase: FRACYDRAFT_238997.
Zymosterol <=> 5alpha-Cholest-8-en-3beta-ol. Zymosterol + NADPH + H+ <=> 5alpha-Cholest-8-en-3beta-ol + NADP+ (R07498, EC 1.3.1.72). Catalysed by Delta24-sterol reductase: FRACYDRAFT_178258.
Lathosterol => 7-Dehydrocholesterol. Lathosterol + 2 Ferrocytochrome b5 + Oxygen + 2 H+ <=> 7-Dehydrocholesterol + 2 Ferricytochrome b5 + 2 H2O (R07215, EC 1.14.19.20). Catalysed by Delta7-sterol 5-desaturase: FRACYDRAFT_141664.
7-Dehydrocholesterol => Cholesterol. Cholesterol + NAD+ <=> 7-Dehydrocholesterol + NADH + H+ (R01451, EC 1.3.1.21). Catalysed by 7-dehydrocholesterol reductase: FRACYDRAFT_223447.
7-Dehydrocholesterol => Cholesterol. Cholesterol + NADP+ <=> 7-Dehydrocholesterol + NADPH + H+ (R01456, EC 1.3.1.21). Catalysed by 7-dehydrocholesterol reductase: FRACYDRAFT_223447.
Episterol => 5,7,24(28)-Ergostatrienol. Episterol + 2 Ferrocytochrome b5 + Oxygen + 2 H+ <=> 5,7,24(28)-Ergostatrienol + 2 Ferricytochrome b5 + 2 H2O (R07505). Catalysed by Delta7-sterol 5-desaturase: FRACYDRAFT_141664.
24-Methylenecholesterol => 24-epi-Campesterol. 24-Methylenecholesterol + NADPH + H+ <=> 24-epi-Campesterol + NADP+ (R11096, EC 1.3.1.-). Catalysed by Delta24-sterol reductase: FRACYDRAFT_178258.
Squalene => (S)-2,3-Epoxysqualene. Squalene + 2 Ferrocytochrome b5 + Oxygen + 2 H+ <=> (S)-2,3-Epoxysqualene + 2 Ferricytochrome b5 + H2O (R12355, EC 1.14.19.-). Catalysed by alternative squalene epoxidase: FRACYDRAFT_234871.
Lanosterol <=> 24,25-Dihydrolanosterol. Lanosterol + NADPH + H+ <=> 24,25-Dihydrolanosterol + NADP+ (R03689, EC 1.3.1.72). Catalysed by Delta24-sterol reductase: FRACYDRAFT_178258.
Lanosterol => 4,4-Dimethyl-5alpha-cholesta-8,14,24-trien-3beta-ol. Lanosterol + 6 Reduced ferredoxin + 6 H+ + 3 Oxygen <=> 4,4-Dimethyl-5alpha-cholesta-8,14,24-trien-3beta-ol + Formate + 6 Oxidized ferredoxin + 4 H2O (R12323, EC 1.14.15.36). Catalysed by sterol 14alpha-demethylase: FRACYDRAFT_238997.
14-Demethyllanosterol <=> 4,4-Dimethyl-5alpha-cholesta-8-en-3beta-ol. 14-Demethyllanosterol + NADPH + H+ <=> 4,4-Dimethyl-5alpha-cholesta-8-en-3beta-ol + NADP+ (R07499, EC 1.3.1.72). Catalysed by Delta24-sterol reductase: FRACYDRAFT_178258.
7-Dehydrodesmosterol <=> 7-Dehydrocholesterol. 7-Dehydrodesmosterol + NADPH + H+ <=> 7-Dehydrocholesterol + NADP+ (R07507, EC 1.3.1.72). Catalysed by Delta24-sterol reductase: FRACYDRAFT_178258.
Lathosterol <=> 5alpha-Cholesta-7,24-dien-3beta-ol. Lathosterol + NADP+ <=> 5alpha-Cholesta-7,24-dien-3beta-ol + NADPH + H+ (R05703, EC 1.3.1.72). Catalysed by Delta24-sterol reductase: FRACYDRAFT_178258.
Cholesterol <=> Desmosterol. Cholesterol + NADP+ <=> Desmosterol + H+ + NADPH (R01457, EC 1.3.1.72). Catalysed by Delta24-sterol reductase: FRACYDRAFT_178258.
Cholesterol ester => Cholesterol. Cholesterol ester + H2O <=> Cholesterol + Fatty acid (R01462, EC 3.1.1.13). Catalysed by TAG lipase / steryl ester hydrolase / phospholipase A2 / LPA acyltransferase: FRACYDRAFT_178296.

## Compounds on the reference map, across all species
Cholesterol; trans,trans-Farnesyl diphosphate; Squalene; (S)-2,3-Epoxysqualene; 7-Dehydrocholesterol; Lathosterol; Calcidiol; Calcitriol; Ergosterol; Lanosterol; beta-Sitosterol; Campesterol; Desmosterol; Cycloartenol; Obtusifoliol; Cycloeucalenol; Cholesterol ester; Presqualene diphosphate; 5alpha-Cholest-8-en-3beta-ol; Fecosterol; 4alpha-Methylzymosterol; 7-Dehydrodesmosterol; 14-Demethyllanosterol; 24,25-Dihydrolanosterol; Zymosterol; 5alpha-Cholesta-7,24-dien-3beta-ol; Ergosta-5,7,22,24(28)-tetraen-3beta-ol; Vitamin D2; Stigmasterol; Vitamin D3; Secalciferol; Brassicasterol; Isofucosterol; 24-Methylidenecycloartanol; 4,4-Dimethyl-5alpha-cholesta-8,14,24-trien-3beta-ol; 4alpha-Methyl-5alpha-ergosta-8,14,24(28)-trien-3beta-ol; 24-Methylenelophenol; 24-Ethylidenelophenol; 4alpha-Methylfecosterol; Episterol; 5-Dehydroepisterol; 24-Methylenecholesterol; Delta7-Avenasterol; 5-Dehydroavenasterol; 4alpha-Methylzymosterol-4-carboxylate; 3-Keto-4-methylzymosterol; 4,4-Dimethyl-5alpha-cholesta-8-en-3beta-ol; Calcitetrol; 24-epi-Campesterol; 4alpha-Carboxy-5alpha-cholesta-8,24-dien-3beta-ol; 3beta-Hydroxy-4beta,14alpha-dimethyl-9beta,19-cyclo-5alpha-ergost-24(24(1))-en-4alpha-carboxylate; 3beta-Hydroxyergosta-7,24(24(1))-dien-4alpha-carboxylate; 4alpha-Carboxy-stigmasta-7,24(24(1))-dien-3beta-ol; Cycloeucalenone; Episterone; Avenastenone; Zymosterone

## Related pathways
Terpenoid backbone biosynthesis
